Amino acid metabolism > biosynthesis > glutamate family > histidine > bifunctional phosphoribosyl-ATP diphosphatase and phosphoribosyl-AMP cyclohydrolase
Spirodela polyrhiza, MapMan bin assignment (PLAZA 5.0)

Identifier: 4.1.1.2.3
Parent bin: Amino acid metabolism > biosynthesis > glutamate family > histidine

Genes assigned to this bin (1):
- Spipo0G0120200
